EMBL GEMs Clostridium taeniosporum 1 k: Alanine and Aspartate Metabolism
Organism: Clostridium taeniosporum 1 k
5 reactions and 6 genes.
The model file names no subsystems; reactions are grouped by the subsystem or pathway that their identifiers have in BiGG, VMH, KEGG or MetaCyc, so a group may be only a fragment of its pathway.

- L-Alanine <-> D-Alanine in the cytosol. Alanine racemase (EC 5.1.1.1), encoded by WP_069679585.1.
- 2-Oxoglutarate + L-Alanine <-> L-Glutamate + Pyruvate in the cytosol. L-alanine transaminase (EC 2.6.1.2), encoded by WP_069680503.1.
- 2-Oxoglutarate + L-Aspartate <-> L-Glutamate + Oxaloacetate in the cytosol. Aspartate transaminase (EC 2.6.1.1), encoded by WP_069679042.1.
- L-Asparagine + H2O -> L-Aspartate + Ammonium in the cytosol. L-asparaginase (EC 3.5.1.38), encoded by WP_069679372.1.
- L-Aspartate + ATP + L-Glutamine + H2O -> AMP + L-Asparagine + L-Glutamate + H+ + Diphosphate in the cytosol. Asparagine synthase (glutamine-hydrolysing) (EC 6.3.5.4), encoded by WP_069678965.1 or WP_069680194.1.